# RNA processing > RNA 3'-end processing > mRNA polyadenylation > Cleavage Stimulatory Factor (CstF) complex

Organism: Actinidia chinensis
Source: MapMan bin assignment (PLAZA 5.0)

RNA processing > RNA 3'-end processing > mRNA polyadenylation > Cleavage Stimulatory Factor (CstF) complex > component CstF77/Rna14 (2):
Actinidia09194 Actinidia00514

RNA processing > RNA 3'-end processing > mRNA polyadenylation > Cleavage Stimulatory Factor (CstF) complex > component CstF64/Rna15 (2):
Actinidia33386, Actinidia24638

RNA processing > RNA 3'-end processing > mRNA polyadenylation > Cleavage Stimulatory Factor (CstF) complex > component CstF50 (1):
Actinidia04809

RNA processing > RNA 3'-end processing > mRNA polyadenylation > Cleavage Stimulatory Factor (CstF) complex > component ESP1 (2):
Actinidia18931, Actinidia35090

Identifier: 16.3.1.3
Parent bin: RNA processing > RNA 3'-end processing > mRNA polyadenylation
Child terms with annotated genes: RNA processing > RNA 3'-end processing > mRNA polyadenylation > Cleavage Stimulatory Factor (CstF) complex > component CstF77/Rna14 (2); RNA processing > RNA 3'-end processing > mRNA polyadenylation > Cleavage Stimulatory Factor (CstF) complex > component CstF64/Rna15 (2); RNA processing > RNA 3'-end processing > mRNA polyadenylation > Cleavage Stimulatory Factor (CstF) complex > component CstF50 (1); RNA processing > RNA 3'-end processing > mRNA polyadenylation > Cleavage Stimulatory Factor (CstF) complex > component ESP1 (2)
